Organism: Chryseobacterium ureilyticum. Proteins placed by automatic annotation (unreviewed entries).

Sub-pathway: IMP from 5-formamido-1-(5-phospho-D-ribosyl)imidazole-4-carboxamide
Step 1 of 1: IMP cyclohydrolase (EC 3.5.4.10); phosphoribosylaminoimidazolecarboxamide formyltransferase (EC 2.1.2.3). Genes: purH (SAMN05421786_104349, A0A1N7P3L1)
  IMP + H2O = 5-formamido-1-(5-phospho-D-ribosyl)imidazole-4-carboxamide [RHEA:18445]
  (6R)-10-formyltetrahydrofolate + 5-amino-1-(5-phospho-beta-D-ribosyl)imidazole-4-carboxamide = 5-formamido-1-(5-phospho-D-ribosyl)imidazole-4-carboxamide + (6S)-5,6,7,8-tetrahydrofolate [RHEA:22192]

Sub-pathway: N(1)-(5-phospho-D-ribosyl)glycinamide from 5-phospho-alpha-D-ribose 1-diphosphate
Step 1 of 2: amidophosphoribosyltransferase (EC 2.4.2.14). Genes: purF (SAMN05421786_11149, A0A1N7QJU0)
  5-phospho-beta-D-ribosylamine + L-glutamate + diphosphate = 5-phospho-alpha-D-ribose 1-diphosphate + L-glutamine + H2O [RHEA:14905]
Step 2 of 2: phosphoribosylamine--glycine ligase (EC 6.3.4.13). Genes: purD (SAMN05421786_104348, A0A1N7P3K5)
  5-phospho-beta-D-ribosylamine + glycine + ATP = N(1)-(5-phospho-beta-D-ribosyl)glycinamide + ADP + phosphate + H(+) [RHEA:17453]

Sub-pathway: N(2)-formyl-N(1)-(5-phospho-D-ribosyl)glycinamide from N(1)-(5-phospho-D-ribosyl)glycinamide (10-formyl THF route)
Step 1 of 1: phosphoribosylglycinamide formyltransferase 1 (EC 2.1.2.2). Genes: purN (SAMN05421786_104350, A0A1N7P3M2)
  N(1)-(5-phospho-beta-D-ribosyl)glycinamide + (6R)-10-formyltetrahydrofolate = N(2)-formyl-N(1)-(5-phospho-beta-D-ribosyl)glycinamide + (6S)-5,6,7,8-tetrahydrofolate + H(+) [RHEA:15053]

Sub-pathway: 5-amino-1-(5-phospho-D-ribosyl)imidazole from N(2)-formyl-N(1)-(5-phospho-D-ribosyl)glycinamide
Step 2 of 2: phosphoribosylformylglycinamidine cyclo-ligase (EC 6.3.3.1). Genes: purM (SAMN05421786_104352, A0A1N7P3U6)
  2-formamido-N(1)-(5-O-phospho-beta-D-ribosyl)acetamidine + ATP = 5-amino-1-(5-phospho-beta-D-ribosyl)imidazole + ADP + phosphate + H(+) [RHEA:23032]

Sub-pathway: 5-amino-1-(5-phospho-D-ribosyl)imidazole-4-carboxylate from 5-amino-1-(5-phospho-D-ribosyl)imidazole (N5-CAIR route)
Step 1 of 2: 5-(carboxyamino)imidazole ribonucleotide synthase (EC 6.3.4.18). Genes: purK (SAMN05421786_101154, A0A1N7JZY2)
  5-amino-1-(5-phospho-beta-D-ribosyl)imidazole + hydrogencarbonate + ATP = 5-carboxyamino-1-(5-phospho-D-ribosyl)imidazole + ADP + phosphate + 2 H(+) [RHEA:19317]
Step 2 of 2: 5-(carboxyamino)imidazole ribonucleotide mutase (EC 5.4.99.18). Genes: purE (SAMN05421786_101160, A0A1N7K076)
  5-carboxyamino-1-(5-phospho-D-ribosyl)imidazole + H(+) = 5-amino-1-(5-phospho-D-ribosyl)imidazole-4-carboxylate [RHEA:13193]

Sub-pathway: 5-amino-1-(5-phospho-D-ribosyl)imidazole-4-carboxamide from 5-amino-1-(5-phospho-D-ribosyl)imidazole-4-carboxylate
Step 1 of 2: phosphoribosylaminoimidazolesuccinocarboxamide synthase (EC 6.3.2.6). Genes: purC (SAMN05421786_11148, A0A1N7QJH2)
  5-amino-1-(5-phospho-D-ribosyl)imidazole-4-carboxylate + L-aspartate + ATP = (2S)-2-[5-amino-1-(5-phospho-beta-D-ribosyl)imidazole-4-carboxamido]succinate + ADP + phosphate + 2 H(+) [RHEA:22628]
Step 2 of 2: adenylosuccinate lyase (EC 4.3.2.2). Genes: SAMN05421786_101611 (A0A1N7KN50)
  N(6)-(1,2-dicarboxyethyl)-AMP = fumarate + AMP [RHEA:16853]
  (2S)-2-[5-amino-1-(5-phospho-beta-D-ribosyl)imidazole-4-carboxamido]succinate = 5-amino-1-(5-phospho-beta-D-ribosyl)imidazole-4-carboxamide + fumarate [RHEA:23920]

Pathway: IMP biosynthesis via de novo pathway (purine metabolism) in Chryseobacterium ureilyticum.
